A KEGG organism pathway
Organism: Pseudoxanthomonas daejeonensis (Prokaryotes > Bacteria > other Gammaproteobacteria > Pseudoxanthomonas)
Derived from the reference map by orthology, which does not show that the pathway is active here.
Only part of this genome's gene assignments is listed here.

Reaction sequence 1 (genes listed for only part of it)
1. Sulfur-carrier protein => Adenylyl-[sulfur-carrier protein]. Reaction R07459.
2. Adenylyl-[sulfur-carrier protein] => Thiocarboxy-[sulfur-carrier protein]. Reaction R07461.
3. New starting compound: L-Tyrosine => Iminoglycine. Reaction R10246.
4. 1-Deoxy-D-xylulose 5-phosphate + Iminoglycine + Thiocarboxy-[sulfur-carrier protein] => 2-[(2R,5Z)-2-Carboxy-4-methylthiazol-5(2H)-ylidene]ethyl phosphate. 1-Deoxy-D-xylulose 5-phosphate + Iminoglycine + Thiocarboxy-[sulfur-carrier protein] <=> 2-[(2R,5Z)-2-Carboxy-4-methylthiazol-5(2H)-ylidene]ethyl phosphate + Sulfur-carrier protein + 2 H2O (R10247, EC 2.8.1.10). Catalysed by thiazole synthase: MNQ95_03540.
5. 2-[(2R,5Z)-2-Carboxy-4-methylthiazol-5(2H)-ylidene]ethyl phosphate => 2-(2-Carboxy-4-methylthiazol-5-yl)ethyl phosphate. Reaction R09977.
6. New starting compound: Aminoimidazole ribotide => 4-Amino-2-methyl-5-(phosphooxymethyl)pyrimidine. Aminoimidazole ribotide + S-Adenosyl-L-methionine <=> 4-Amino-2-methyl-5-(phosphooxymethyl)pyrimidine + 5'-Deoxyadenosine + L-Methionine + Formate + CO (R03472, EC 4.1.99.17). Catalysed by phosphomethylpyrimidine synthase: thiC (MNQ95_03850).
7. 4-Amino-2-methyl-5-(phosphooxymethyl)pyrimidine => 4-Amino-5-hydroxymethyl-2-methylpyrimidine diphosphate. ATP + 4-Amino-2-methyl-5-(phosphooxymethyl)pyrimidine <=> ADP + 4-Amino-5-hydroxymethyl-2-methylpyrimidine diphosphate (R04509, EC 2.7.4.7). Catalysed by hydroxymethylpyrimidine/phosphomethylpyrimidine kinase: thiD (MNQ95_11855).
8. 4-Amino-5-hydroxymethyl-2-methylpyrimidine diphosphate + 2-(2-Carboxy-4-methylthiazol-5-yl)ethyl phosphate => Thiamin monophosphate. 4-Amino-5-hydroxymethyl-2-methylpyrimidine diphosphate + 2-(2-Carboxy-4-methylthiazol-5-yl)ethyl phosphate <=> Thiamin monophosphate + Diphosphate + CO2 (R10712, EC 2.5.1.3). Catalysed by thiamine-phosphate pyrophosphorylase: thiE (MNQ95_03740).
9. Thiamin monophosphate => Thiamin diphosphate. ATP + Thiamin monophosphate <=> ADP + Thiamin diphosphate (R00617, EC 2.7.4.16). Catalysed by thiamine-monophosphate kinase: thiL (MNQ95_10040).

Reaction sequence 2 (genes listed for only part of it)
1. 5-(2-Hydroxyethyl)-4-methylthiazole => 4-Methyl-5-(2-phosphooxyethyl)thiazole. Reaction R04448.
2. New starting compound: 4-Amino-5-hydroxymethyl-2-methylpyrimidine => 4-Amino-2-methyl-5-(phosphooxymethyl)pyrimidine. ATP + 4-Amino-5-hydroxymethyl-2-methylpyrimidine <=> ADP + 4-Amino-2-methyl-5-(phosphooxymethyl)pyrimidine (R03471, EC 2.7.1.49). Catalysed by hydroxymethylpyrimidine/phosphomethylpyrimidine kinase: thiD.
3. 4-Amino-2-methyl-5-(phosphooxymethyl)pyrimidine => 4-Amino-5-hydroxymethyl-2-methylpyrimidine diphosphate. Reaction R04509 (thiD), as in step 7 of reaction sequence 1.
4. 4-Amino-5-hydroxymethyl-2-methylpyrimidine diphosphate + 4-Methyl-5-(2-phosphooxyethyl)thiazole => Thiamin monophosphate. 4-Amino-5-hydroxymethyl-2-methylpyrimidine diphosphate + 4-Methyl-5-(2-phosphooxyethyl)thiazole <=> Diphosphate + Thiamin monophosphate (R03223, EC 2.5.1.3). Catalysed by thiamine-phosphate pyrophosphorylase: thiE.

Further reactions
- Thiamin monophosphate => Thiamine. Thiamin monophosphate + H2O <=> Thiamine + Orthophosphate (R02135, EC 3.1.3.1, 3.1.3.100). Catalysed by alkaline phosphatase: MNQ95_05900, MNQ95_10770; ribosome biogenesis GTPase / thiamine phosphate phosphatase: rsgA (MNQ95_08185).
- Thiamin diphosphate => Thiamin monophosphate. Thiamin diphosphate + H2O <=> Thiamin monophosphate + Orthophosphate (R00615, EC 3.6.1.-). Catalysed by ribosome biogenesis GTPase / thiamine phosphate phosphatase: rsgA.
- Thiamin diphosphate => Thiamin triphosphate. Thiamin diphosphate + ADP <=> Thiamin triphosphate + AMP (R11319, EC 2.7.4.3). Catalysed by adenylate kinase: MNQ95_03790.
- D-Glyceraldehyde 3-phosphate + Pyruvate => 1-Deoxy-D-xylulose 5-phosphate. Pyruvate + D-Glyceraldehyde 3-phosphate <=> 1-Deoxy-D-xylulose 5-phosphate + CO2 (R05636, EC 2.2.1.7). Catalysed by 1-deoxy-D-xylulose-5-phosphate synthase: dxs (MNQ95_12430).

Name of this pathway: Thiamine metabolism - Pseudoxanthomonas daejeonensis
KEGG pathway pdd00730
Class: Metabolism > Metabolism of cofactors and vitamins
